GMP biosynthesis in Spiroplasma tabanidicola

Class: Purine metabolism. Proteins placed by automatic annotation (unreviewed entries).

Sub-pathway: GMP from XMP (L-Gln route)
Step 1 of 1: GMP synthase (glutamine-hydrolyzing) (EC 6.3.5.2). Genes: guaA (STABA_v1c09690, A0A6I6CDX0)
  XMP + L-glutamine + ATP + H2O = GMP + L-glutamate + AMP + diphosphate + 2 H(+) [RHEA:11680]
